Organism: Comamonas piscis. Proteins placed by automatic annotation (unreviewed entries).

Sub-pathway: (S)-allantoin from urate
Step 3 of 3: 2-oxo-4-hydroxy-4-carboxy-5-ureidoimidazoline decarboxylase (EC 4.1.1.97). Genes: uraD (HS961_05210, A0A7G5EE49)
  5-hydroxy-2-oxo-4-ureido-2,5-dihydro-1H-imidazole-5-carboxylate + H(+) = (S)-allantoin + CO2 [RHEA:26301]

Not placed at a step:
Other members. Genes: uraD (HS961_18940, A0A7G5EL70)

Pathway: urate degradation (purine metabolism) in Comamonas piscis.
